L-tryptophan degradation via kynurenine pathway in Streptomyces formicae

Class: Amino-acid degradation. Proteins placed by automatic annotation (unreviewed entries).

Sub-pathway: L-kynurenine from L-tryptophan
Step 1 of 2: tryptophan 2,3-dioxygenase (EC 1.13.11.11). Genes: kynA (KY5_4258, A0A291QCN7)
  L-tryptophan + O2 = N-formyl-L-kynurenine [RHEA:24536]
